# Gsr
Organism: Rattus norvegicus (translated from human by orthology)
Modification: phosphorylation
Evidence: text mining, prediction, high-throughput screens or automatic expansion of pathway diagrams; not curated as such by hand; the effect may be indirect

Proteins and sites reported downstream:
- Nr3c1: Ser232 [Sparser; PMID 17391526, 23593222]